One subsystem of Path2Models BMID000000141679, a genome-scale metabolic model of Rickettsia massiliae (strain Mtu5): 5 reactions and 3 genes.
The model assigns no subsystems; reactions are grouped by the KEGG pathway of their KEGG reaction, so a group may be only a fragment of its pathway. Arrows are two-way because the pipeline did not curate directions.

1. cellobiose glucohydrolase, EC 3.2.1.21
   H2O + cellobiose ⇌ 2 beta-D-glucose  (intracellular)
   Genes: RMA_1121

2. 1,4-beta-D-Glucan glucohydrolase, EC 3.2.1.21
   H2O + Cellulose ⇌ beta-D-glucose + Cellulose  (intracellular)
   Genes: RMA_1121

3. D-Glucoside glucohydrolase, EC 3.2.1.21
   H2O + D-glucoside ⇌ a primary alcohol + alpha-D-glucose  (intracellular)
   Genes: RMA_1121

4. UDP-glucose:NAD+ 6-oxidoreductase, EC 1.1.1.22
   H2O + UDP-D-glucose(2-) + 2 NAD(+) ⇌ 3 H(+) + 2 NADH(2-) + UDP-alpha-D-glucuronate(3-)  (intracellular)
   Genes: RMA_1229 or MetaCyc_GJD3_1258_MONOMER

5. beta-D-Glucose 1-phosphate 1,6-phosphomutase, EC 5.4.2.6
   beta-D-glucose 1-phosphate(2-) ⇌ beta-D-glucose 6-phosphate(2-)  (intracellular)

Subsystem: Starch and sucrose metabolism